L-cysteine biosynthesis in Bacillus taeanensis

Class: Amino-acid biosynthesis. Proteins placed by automatic annotation (unreviewed entries).

Sub-pathway: L-cysteine from L-serine
Step 1 of 2: serine O-acetyltransferase (EC 2.3.1.30). Genes: cysE (DS031_20260, A0A366XUB8)
  L-serine + acetyl-CoA = O-acetyl-L-serine + CoA [RHEA:24560]
Step 2 of 2: cysteine synthase (EC 2.5.1.47). Genes: cysK (DS031_21095, A0A366XSC5), cysK (DS031_01320, A0A366Y0P0)
  O-acetyl-L-serine + hydrogen sulfide = L-cysteine + acetate [RHEA:14829]
